Hydrogen sulfide biosynthesis in Pandoraea aquatica

Class: Sulfur metabolism. Proteins placed by automatic annotation (unreviewed entries).

Sub-pathway: hydrogen sulfide from sulfite (NADPH route)
Step 1 of 1: assimilatory sulfite reductase (NADPH) (EC 1.8.1.2). Genes: PAQ31011_00757 (A0A5E4SEY6), cysI (PAQ31011_00758, A0A5E4SHF9)
  hydrogen sulfide + 3 NADP(+) + 3 H2O = sulfite + 3 NADPH + 4 H(+) [RHEA:13801]
